Amino sugar and nucleotide sugar metabolism - Allobranchiibius sp. GilTou73
KEGG pathway alx00520
Organism: Allobranchiibius sp. GilTou73 (Prokaryotes > Bacteria > Actinomycetota > Allobranchiibius)
The steps and any description are KEGG's general ones. This genome's genes are matched to them by orthology.
Class: Metabolism > Glycan biosynthesis and metabolism

UDP-MurNAc biosynthesis, Fru-6P => UDP-MurNAc (module M00995, complete in this genome):
1. D-Fructose 6-phosphate => D-Glucosamine 6-phosphate. L-Glutamine + D-Fructose 6-phosphate <=> L-Glutamate + D-Glucosamine 6-phosphate (R00768, EC 2.6.1.16). Catalysed by glutamine---fructose-6-phosphate transaminase (isomerizing): glmS (LVQ62_05070), glmS (LVQ62_17250).
2. D-Glucosamine 6-phosphate <=> alpha-D-Glucosamine 1-phosphate. alpha-D-Glucosamine 1-phosphate <=> D-Glucosamine 6-phosphate (R02060, EC 5.4.2.10). Catalysed by phosphoglucosamine mutase: glmM (LVQ62_07450).
3. alpha-D-Glucosamine 1-phosphate => N-Acetyl-alpha-D-glucosamine 1-phosphate. Acetyl-CoA + alpha-D-Glucosamine 1-phosphate <=> CoA + N-Acetyl-alpha-D-glucosamine 1-phosphate (R05332, EC 2.3.1.157). Catalysed by bifunctional UDP-N-acetylglucosamine pyrophosphorylase / glucosamine-1-phosphate N-acetyltransferase: glmU (LVQ62_00130).
4. N-Acetyl-alpha-D-glucosamine 1-phosphate => UDP-N-acetyl-alpha-D-glucosamine. UTP + N-Acetyl-alpha-D-glucosamine 1-phosphate <=> Diphosphate + UDP-N-acetyl-alpha-D-glucosamine (R00416, EC 2.7.7.23). Catalysed by bifunctional UDP-N-acetylglucosamine pyrophosphorylase / glucosamine-1-phosphate N-acetyltransferase: glmU.
5. UDP-N-acetyl-alpha-D-glucosamine => UDP-N-acetyl-3-(1-carboxyvinyl)-D-glucosamine. Phosphoenolpyruvate + UDP-N-acetyl-alpha-D-glucosamine <=> UDP-N-acetyl-3-(1-carboxyvinyl)-D-glucosamine + Orthophosphate (R00660, EC 2.5.1.7). Catalysed by UDP-N-acetylglucosamine 1-carboxyvinyltransferase: LVQ62_10865.
6. UDP-N-acetyl-3-(1-carboxyvinyl)-D-glucosamine => UDP-N-acetylmuramate. UDP-N-acetylmuramate + NAD+ <=> UDP-N-acetyl-3-(1-carboxyvinyl)-D-glucosamine + NADH + H+ (R03191, EC 1.3.1.98). Catalysed by UDP-N-acetylmuramate dehydrogenase: LVQ62_06955. Alternatively: UDP-N-acetylmuramate + NADP+ <=> UDP-N-acetyl-3-(1-carboxyvinyl)-D-glucosamine + NADPH + H+ (R03192, EC 1.3.1.98). Catalysed by UDP-N-acetylmuramate dehydrogenase: LVQ62_06955.

UDP-Glc biosynthesis, Glc => UDP-Glc (module M00549, complete in this genome):
1. alpha-D-Glucose => alpha-D-Glucose 6-phosphate. ATP + alpha-D-Glucose <=> ADP + alpha-D-Glucose 6-phosphate (R01786, EC 2.7.1.2). Catalysed by glucokinase: LVQ62_10520, LVQ62_10525. Alternatively: Polyphosphate + alpha-D-Glucose <=> Polyphosphate + alpha-D-Glucose 6-phosphate (R02189, EC 2.7.1.63). Catalysed by polyphosphate glucokinase: LVQ62_14055.
2. alpha-D-Glucose 6-phosphate <=> D-Glucose 1-phosphate. D-Glucose 1-phosphate <=> alpha-D-Glucose 6-phosphate (R00959, EC 5.4.2.2). Catalysed by phosphoglucomutase: pgm (LVQ62_08820).
3. D-Glucose 1-phosphate <=> UDP-glucose. UTP + D-Glucose 1-phosphate <=> Diphosphate + UDP-glucose (R00289, EC 2.7.7.9). Catalysed by UTP--glucose-1-phosphate uridylyltransferase: galU (LVQ62_00270).

GDP-Man biosynthesis, Fru-6P => GDP-Man (module M01000, complete in this genome):
1. D-Fructose 6-phosphate <=> D-Mannose 6-phosphate. D-Mannose 6-phosphate <=> D-Fructose 6-phosphate (R00772, EC 5.3.1.8). Catalysed by mannose-6-phosphate isomerase: manA (LVQ62_06245).
2. D-Mannose 6-phosphate <=> D-Mannose 1-phosphate (R01818, EC 5.4.2.8). Catalysed by phosphomannomutase: LVQ62_08280, LVQ62_16185.
3. D-Mannose 1-phosphate <=> GDP-mannose. GTP + D-Mannose 1-phosphate <=> Diphosphate + GDP-mannose (R00885, EC 2.7.7.13). Catalysed by mannose-1-phosphate guanylyltransferase: LVQ62_11725; mannose-1-phosphate guanylyltransferase: LVQ62_08135.

UDP-Gal biosynthesis, Gal => UDP-Gal (module M00554, complete in this genome):
1. alpha-D-Galactose => alpha-D-Galactose 1-phosphate. ATP + alpha-D-Galactose <=> ADP + alpha-D-Galactose 1-phosphate (R01092, EC 2.7.1.6). Catalysed by galactokinase: galK (LVQ62_13295).
2. alpha-D-Galactose 1-phosphate <=> UDP-alpha-D-galactose. UDP-glucose + alpha-D-Galactose 1-phosphate <=> D-Glucose 1-phosphate + UDP-alpha-D-galactose (R00955, EC 2.7.7.12). Catalysed by UDPglucose--hexose-1-phosphate uridylyltransferase: galT (LVQ62_13300).

Further reactions:
- UDP-glucose => UDP-glucuronate. UDP-glucose + H2O + 2 NAD+ <=> UDP-glucuronate + 2 NADH + 2 H+ (R00286, EC 1.1.1.22). Catalysed by UDPglucose 6-dehydrogenase: LVQ62_13000.
- UDP-glucose <=> UDP-alpha-D-galactose (R00291, EC 5.1.3.2). Catalysed by UDP-glucose 4-epimerase: LVQ62_00875, galE (LVQ62_02580).
- N-Acetyl-D-glucosamine 6-phosphate => D-Glucosamine 6-phosphate. N-Acetyl-D-glucosamine 6-phosphate + H2O <=> D-Glucosamine 6-phosphate + Acetate (R02059, EC 3.5.1.25). Catalysed by N-acetylglucosamine-6-phosphate deacetylase: nagA (LVQ62_14315).
- Chitobiose => N-Acetyl-D-glucosamine. Chitobiose + H2O <=> 2 N-Acetyl-D-glucosamine (R00022, EC 3.2.1.52). Catalysed by beta-N-acetylhexosaminidase: LVQ62_12055, LVQ62_17200.
- alpha-D-Glucose 6-phosphate <=> beta-D-Fructose 6-phosphate (R02740, EC 5.3.1.9). Catalysed by glucose-6-phosphate isomerase: LVQ62_12020.
- alpha-D-Glucose 6-phosphate <=> D-Fructose 6-phosphate (R13199, EC 5.3.1.9). Catalysed by glucose-6-phosphate isomerase: LVQ62_12020.
- D-Glucose 1-phosphate <=> ADP-glucose. ATP + D-Glucose 1-phosphate <=> Diphosphate + ADP-glucose (R00948, EC 2.7.7.27). Catalysed by glucose-1-phosphate adenylyltransferase: glgC (LVQ62_12220).
- D-Glucose 1-phosphate <=> CDP-glucose. CTP + D-Glucose 1-phosphate <=> Diphosphate + CDP-glucose (R00956, EC 2.7.7.33). Catalysed by glucose-1-phosphate cytidylyltransferase: LVQ62_04615.
- D-Fructose => D-Fructose 6-phosphate. ATP + D-Fructose <=> ADP + D-Fructose 6-phosphate (R00760, EC 2.7.1.4). Catalysed by fructokinase: LVQ62_07525.

Modules complete in this genome:
- UDP-Glc biosynthesis, Glc => UDP-Glc (M00549)
- UDP-Gal biosynthesis, Gal => UDP-Gal (M00554)
- UDP-GlcNAc biosynthesis, prokaryotes, Fru-6P => UDP-GlcNAc (M00909)
- UDP-MurNAc biosynthesis, Fru-6P => UDP-MurNAc (M00995)
- GDP-Man biosynthesis, Fru-6P => GDP-Man (M01000)
